ADP-L-glycero-beta-D-manno-heptose biosynthesis in Gallibacterium genomosp. 2

Class: Nucleotide-sugar biosynthesis. Proteins placed by automatic annotation (unreviewed entries).

Sub-pathway: ADP-L-glycero-beta-D-manno-heptose from D-glycero-beta-D-manno-heptose 7-phosphate
Step 3 of 4: D-glycero-beta-D-manno-heptose 1-phosphate adenylyltransferase (EC 2.7.7.70); D-glycero-beta-D-manno-heptose-7-phosphate kinase (EC 2.7.1.167). Genes: hldE (P375_06305, A0A0A2XNJ1)
  D-glycero-beta-D-manno-heptose 1-phosphate + ATP + H(+) = ADP-D-glycero-beta-D-manno-heptose + diphosphate [RHEA:27465]
  D-glycero-beta-D-manno-heptose 7-phosphate + ATP = D-glycero-beta-D-manno-heptose 1,7-bisphosphate + ADP + H(+) [RHEA:27473]
Step 4 of 4: ADP-glyceromanno-heptose 6-epimerase (EC 5.1.3.20). Genes: rfaD (P375_10785, A0A0A2XGU8)
  ADP-D-glycero-beta-D-manno-heptose = ADP-L-glycero-beta-D-manno-heptose [RHEA:17577]
